# Spliceosome - Nipponia nippon (crested ibis)
KEGG pathway nni03040
Organism: Nipponia nippon (crested ibis) (Eukaryotes > Animals > Birds > other Neoaves)
The steps and any description are KEGG's general ones. This genome's genes are matched to them by orthology.
Class: Genetic Information Processing > Transcription

[Genes]
* DDX46 (104012046): LOW QUALITY PROTEIN: probable ATP-dependent RNA helicase DDX46 [K12811; EC 5.6.2.7]
* DHX38 (104023606): pre-mRNA-splicing factor ATP-dependent RNA helicase PRP16 [K12815; EC 5.6.2.6]
* CDC40 (104011157): pre-mRNA-processing factor 17 [K12816]
* PRPF18 (104014615): pre-mRNA-splicing factor 18 [K12817]
* DHX8 (104009885): ATP-dependent RNA helicase DHX8 [K12818; EC 5.6.2.6]
* SLU7 (104016537): pre-mRNA-splicing factor SLU7 [K12819]
* DHX15 (104021059): putative pre-mRNA-splicing factor ATP-dependent RNA helicase DHX15 [K12820; EC 5.6.2.6]
* SNRPB (104018327): small nuclear ribonucleoprotein-associated proteins [K11086]
* SNRPD1 (104012116): small nuclear ribonucleoprotein Sm D1 isoform X1 [K11087]
* SNRPD3 (104011439): small nuclear ribonucleoprotein Sm D3 [K11088]
* SNRPF (104011707): small nuclear ribonucleoprotein F [K11098]
* SNRNP70 (104012506): U1 small nuclear ribonucleoprotein 70 kDa-like [K11093]
* SNRPC (104013223): U1 small nuclear ribonucleoprotein [K11095]
